MapMan bin: RNA biosynthesis > organelle machinery > RNA polymerase activities > plastid-encoded RNA polymerase (PEP) complex > regulatory co-factor components > component TAC7
Species: Eucalyptus grandis
Database: MapMan bin assignment (PLAZA 5.0)
Identifier: 15.6.1.2.3.2
Parent bin: RNA biosynthesis > organelle machinery > RNA polymerase activities > plastid-encoded RNA polymerase (PEP) complex > regulatory co-factor components

Genes assigned to this bin (1):
- LOC104424523 (protein PLASTID TRANSCRIPTIONALLY ACTIVE 7)
